Organism: Nematostella vectensis. Proteins placed by automatic annotation (unreviewed entries).

Sub-pathway: (S)-3-hydroxy-3-methylglutaryl-CoA from 3-isovaleryl-CoA
Step 1 of 3: isovaleryl-CoA dehydrogenase (EC 1.3.8.4); short-chain acyl-CoA dehydrogenase (EC 1.3.8.1). Genes: NEMVEDRAFT_v1g194219 (A7SWC2)
  3-methylbutanoyl-CoA + oxidized [electron-transfer flavoprotein] + H(+) = 3-methylbut-2-enoyl-CoA + reduced [electron-transfer flavoprotein] [RHEA:12276]
  hexanoyl-CoA + oxidized [electron-transfer flavoprotein] + H(+) = (2E)-hexenoyl-CoA + reduced [electron-transfer flavoprotein] [RHEA:43464]
  butanoyl-CoA + oxidized [electron-transfer flavoprotein] + H(+) = (2E)-butenoyl-CoA + reduced [electron-transfer flavoprotein] [RHEA:24004]
  pentanoyl-CoA + oxidized [electron-transfer flavoprotein] + H(+) = (2E)-pentenoyl-CoA + reduced [electron-transfer flavoprotein] [RHEA:43456]
Step 2 of 3: methylcrotonoyl-CoA carboxylase (EC 6.4.1.4). Genes: NEMVEDRAFT_v1g66419 (A7RNT7), NEMVEDRAFT_v1g88098 (A7RNT9), NEMVEDRAFT_v1g204823 (A7S0B5)
  3-methylbut-2-enoyl-CoA + hydrogencarbonate + ATP = 3-methyl-(2E)-glutaconyl-CoA + ADP + phosphate + H(+) [RHEA:13589]

Pathway: L-leucine degradation (amino-acid degradation) in Nematostella vectensis.
